Organism: Solanum lycopersicum
Source: MapMan bin assignment (PLAZA 5.0)

Genes assigned to this bin (1):
- LOC101252542 (protein WHAT'S THIS FACTOR 9, mitochondrial)

MapMan bin: RNA processing > organelle machinery > pre-mRNA splicing > mitochondrial RNA splicing > group-II intron splicing > splicing factor (WTF9)
Identifier: 16.11.4.2.1.7
Parent bin: RNA processing > organelle machinery > pre-mRNA splicing > mitochondrial RNA splicing > group-II intron splicing
